Tetrahydrobiopterin biosynthesis in Heliornis fulica

Class: Cofactor biosynthesis. Proteins placed by automatic annotation (unreviewed entries).

Other members. Genes: Pts (HELFUL_R11753, A0A7L2AVB5)
